# Various types of N-glycan biosynthesis - Aspergillus nidulans
KEGG pathway ani00513
Organism: Aspergillus nidulans (Eukaryotes > Fungi > Ascomycetes > Eurotiomycetes)
Genes are placed on KEGG's reference pathway by orthology. The organism may not use every step.
Class: Metabolism > Glycan biosynthesis and metabolism

## N-glycan biosynthesis, high-mannose type (module M00074, partly present)
1. (Glc)2 (GlcNAc)2 (Man)9 (Asn)1 => (Glc)1 (GlcNAc)2 (Man)9 (Asn)1. H2O + G00171 <=> D-Glucose + G00010 (R05980, EC 3.2.1.207). Catalysed by mannosyl-oligosaccharide alpha-1,3-glucosidase: ANIA_11054.
2. (Glc)1 (GlcNAc)2 (Man)9 (Asn)1 => (GlcNAc)2 (Man)9 (Asn)1. H2O + G00010 <=> D-Glucose + G00011 (R05981, EC 3.2.1.207). Catalysed by mannosyl-oligosaccharide alpha-1,3-glucosidase: ANIA_11054.
3. (GlcNAc)2 (Man)9 (Asn)1 => (GlcNAc)2 (Man)8 (Asn)1. H2O + G00011 <=> D-Mannose + G10694 (R06722, EC 3.2.1.209). Catalysed by endoplasmic reticulum Man9GlcNAc2 1,2-alpha-mannosidase: ANIA_00551, ANIA_05748.
4. (GlcNAc)2 (Man)8 (Asn)1 => (GlcNAc)2 (Man)5 (Asn)1. G10694 + 3 H2O <=> G00012 + 3 D-Mannose (R12479, EC 3.2.1.113). Catalysed by mannosyl-oligosaccharide alpha-1,2-mannosidase: ANIA_00787, ANIA_02045, ANIA_03566, ANIA_03733.
5. (GlcNAc)2 (Man)5 (Asn)1 => (GlcNAc)2 (Man)9 (Asn)1. GDP-D-mannose + G10694 <=> GDP + G01813 (R08599, EC 2.4.1.232). Catalysed by alpha 1,6-mannosyltransferase: ANIA_04716.

## Further reactions
- (Glc)3 (GlcNAc)2 (Man)9 (PP-Dol)1 + Protein asparagine => Dolichyl diphosphate + (Glc)3 (GlcNAc)2 (Man)9 (Asn)1. Protein asparagine + G00008 <=> Dolichyl diphosphate + G00009 (R05976, EC 2.4.99.18). Catalysed by dolichyl-diphosphooligosaccharide---protein glycosyltransferase: ANIA_01455; dolichyl-diphosphooligosaccharide---protein glycosyltransferase subunit 1 (ribophorin I): ANIA_07472; dolichyl-diphosphooligosaccharide---protein glycosyltransferase subunit 2 (ribophorin II): ANIA_01683; dolichyl-diphosphooligosaccharide---protein glycosyltransferase subunit DAD1/OST2: ANIA_04031; dolichyl-diphosphooligosaccharide---protein glycosyltransferase subunit DDOST/WBP1: ANIA_04683.
- UDP-N-acetyl-D-glucosamine + N-Acetyl-D-glucosaminyldiphosphodolichol <=> UDP + N,N'-Chitobiosyldiphosphodolichol (R05970, EC 2.4.1.141). Catalysed by beta-1,4-N-acetylglucosaminyltransferase: ANIA_05736.
- GDP-D-mannose + N,N'-Chitobiosyldiphosphodolichol <=> GDP + G00003 (R05972, EC 2.4.1.142). Catalysed by beta-1,4-mannosyltransferase: ANIA_05346.
- GDP-D-mannose + G00003 <=> GDP + G00004 (R05973, EC 2.4.1.132). Catalysed by alpha-1,3/alpha-1,6-mannosyltransferase: ANIA_06874.
- G00005 + GDP-D-mannose <=> G10526 + GDP (R06127, EC 2.4.1.131). Catalysed by alpha-1,2-mannosyltransferase: ANIA_05725.
- G10526 + GDP-D-mannose <=> G00006 + GDP (R06128, EC 2.4.1.131). Catalysed by alpha-1,2-mannosyltransferase: ANIA_05725.
- GDP-D-mannose + G00004 <=> GDP + G00005 (R06238, EC 2.4.1.257). Catalysed by alpha-1,3/alpha-1,6-mannosyltransferase: ANIA_06874.
- Dolichyl phosphate D-mannose + G10596 <=> Dolichyl phosphate + G10597 (R06260, EC 2.4.1.260). Catalysed by alpha-1,6-mannosyltransferase: ANIA_03588.
- Dolichyl phosphate D-mannose + G10597 <=> Dolichyl phosphate + G00007 (R06261, EC 2.4.1.261). Catalysed by alpha-1,2-mannosyltransferase: ANIA_10118.

## Interactions and regulation (reference wiring, genes placed by orthology)
- ANIA_00551 [MAN1B]/ANIA_05748 [MAN1B] is linked to ANIA_00787 [MAN1A_C] group (ANIA_00787 [MAN1A_C], ANIA_02045 [MAN1A_C], ANIA_03566 [MAN1A_C], ANIA_03733 [MAN1A_C]) (relation type not given).

## Other genes on the map
- ANIA_07672: hypothetical protein [K05529; EC 2.4.1.232]
- ANIA_07562: hypothetical protein [K05531; EC 2.4.1.-]
- ANIA_01969: hypothetical protein [K05532; EC 2.4.1.-]
- ANIA_10265: hypothetical protein [K05533; EC 2.4.1.-]
- ANIA_06857: hypothetical protein [K05535; EC 2.4.1.-]
- ANIA_06571: hypothetical protein [K05535; EC 2.4.1.-]
- ANIA_01502: protein nagA [K12373; EC 3.2.1.52]
- ANIA_02424: hypothetical protein [K12373; EC 3.2.1.52]

## Compounds on the reference map, across all species
(GlcNAc)2 (Man)9 (Asn)1; (GlcNAc)2 (Man)5 (Asn)1; (GlcNAc)3 (Man)5 (Asn)1; (GlcNAc)3 (Man)3 (Asn)1; (GlcNAc)4 (Man)3 (Asn)1; Core fucose; (Gal)2 (GlcNAc)4 (LFuc)1 (Man)3 (Asn)1; (GlcNAc)4 (Man)3 (Xyl)1 (Asn)1; (GlcNAc)2 (Man)9 (Asn)1; (GlcNAc)2 (Man)8 (Asn)1; (Gal)2 (GlcNAc)4 (LFuc)1 (Man)3 (Neu5Ac)2 (Asn)1; (GlcNAc)3 (LFuc)1 (Man)3 (Asn)1; (GlcNAc)2 (Man)10 (Asn)1; (GalNAc)2 (GlcNAc)4 (LFuc)1 (Man)3 (Asn)1; (GlcNAc)2 (Man)13 (Asn)1; (GalNAc)2 (GlcNAc)4 (LFuc)1 (Man)3 (S)2 (Asn)1; (Gal)2 (GlcNAc)4 (LFuc)3 (Man)3 (Xyl)1 (Asn)1; (GlcNAc)2 (Man)15 (Asn)1; (GlcNAc)2 (Man)15 (Asn)1; (GlcNAc)2 (Man)19 (Asn)1; (GlcNAc)2 (Man)23 (Asn)1; (GlcNAc)2 (Man)24 (P)1 (Asn)1; (GlcNAc)2 (Man)31 (P)1 (Asn)1; (Gal)2 (GlcNAc)4 (LFuc)1 (Man)3 (Xyl)1 (Asn)1; (GlcNAc)4 (LFuc)1 (Man)3 (Xyl)1 (Asn)1; (Gal)1 (GlcNAc)3 (LFuc)1 (Man)3 (Asn)1; (Gal)1 (GlcNAc)2 (LFuc)1 (Man)3 (Asn)1; (Gal)1 (GlcNAc)2 (LFuc)2 (Man)3 (Asn)1

## Modules complete in this genome
- N-glycosylation by oligosaccharyltransferase (M00072)
